225915.5 (emmamglass/ProbioticsAndWomensHealth): Benzoate degradation
Organism: Paenibacillus timonensis
8 reactions and 15 genes.
The model file names no subsystems; reactions are grouped by the subsystem or pathway that their identifiers have in BiGG, VMH, KEGG or MetaCyc, so a group may be only a fragment of its pathway.
Gene identifiers with a prefix, such as plut:EI981_10580, appear to be sequence matches in KEGG and can belong to other species.

- NADPH + H+ + Acetoacetyl-CoA <-> (S)-3-Hydroxybutyryl-CoA + NADP in the cytosol. (S)-3-Hydroxybutanoyl-CoA:NADP+ oxidoreductase (EC 1.1.1.157), encoded by plut:EI981_10580.
- 4-Carboxymuconolactone + H+ -> 3-oxoadipate-enol-lactone + CO2 in the cytosol. 4-Carboxymuconolactone carboxy-lyase (EC 4.1.1.44), encoded by drg:H9K76_20715 or amq:AMETH_1373 or rsc:RCFBP_11121 or dti:Desti_1528.
- 3-oxoadipate-enol-lactone + H2O <-> 3-Oxoadipate + H+ in the cytosol. 4-Carboxymethylbut-3-en-4-olide enol-lactonohydrolase (EC 3.1.1.24), encoded by cfu:CFU_2130 or plen:EIM92_08210 or mfc:BRM9_1198.
- Catechol + O2 -> 2-Hydroxymuconic semialdehyde + H+ in the cytosol. Catechol:oxygen 2,3-oxidoreductase(decyclizing) (EC 1.13.11.2), encoded by plut:EI981_11810.
- 3-Sulfocatechol + H2O + O2 -> 2-Hydroxymuconate + 2 H+ + Sulfite in the cytosol. 2,3-dihydroxybenzenesulfonate 2,3-dioxygenase (EC 1.13.11.2), encoded by plut:EI981_11810.
- 4-Carboxy-4-hydroxy-2-oxoadipate <-> 4-Oxalomesaconate + H2O in the cytosol. 2-Hydroxy-4-oxobutane-1,2,4-tricarboxylate 2,3-hydro-lyase (EC 4.2.1.83), encoded by coh:EAV92_08655 or mse:Msed_1056 or rah:Rahaq_2667 or pse:NH8B_3548.
- 3-Hydroxypimelyl-CoA + NAD <-> 3-Ketopimelyl-CoA + NADH + H+ in the cytosol. 3-hydroxypimeloyl-CoA:NAD+ oxidoreductase (EC 1.1.1.259), encoded by coh:EAV92_15785.
- 3-Ketopimelyl-CoA + CoA <-> Glutaryl-CoA + Acetyl-CoA in the cytosol. dicarboxylate 3oxoacyl-coa thiolase (c7:0) (EC 2.3.1.-), encoded by coh:EAV92_15780.